# Secondary metabolism > terpenoids > carotenoid biosynthesis > xanthophylls > violaxanthin de-epoxidase (VDE)

Organism: Fragaria vesca
Source: MapMan bin assignment (PLAZA 5.0)

Genes assigned to this bin (1):
- FvH4_6g01130

Identifier: 9.1.6.2.2
Parent bin: Secondary metabolism > terpenoids > carotenoid biosynthesis > xanthophylls
